EMBL GEMs Legionella nautarum ATCC 49506: Threonine and Lysine Metabolism
Organism: Legionella nautarum ATCC 49506
13 reactions and 17 genes.
The model file names no subsystems; reactions are grouped by the subsystem or pathway that their identifiers have in BiGG, VMH, KEGG or MetaCyc, so a group may be only a fragment of its pathway.

- L-Aspartate + ATP ⇌ 4-Phospho-L-aspartate + ADP in the cytosol. Aspartate kinase (EC 2.7.2.4), encoded by WP_058503673.1 or WP_058503685.1 or WP_058505039.1.
- L-Aspartate 4-semialdehyde + NADP+ + Phosphate ⇌ 4-Phospho-L-aspartate + H+ + NADPH in the cytosol. Aspartate-semialdehyde dehydrogenase (EC 1.2.1.11), encoded by WP_058505604.1.
- L-Allo-threonine + NADP+ ⇌ L-2-Amino-3-oxobutanoate + H+ + NADPH in the cytosol. L-allo-threonine dehydrogenase (EC 1.1.1.381), encoded by WP_058504318.1 or WP_058505671.1.
- L-Homoserine + NADP+ ⇌ L-Aspartate 4-semialdehyde + H+ + NADPH in the cytosol. Homoserine dehydrogenase (NADPH) (EC 1.1.1.3), encoded by WP_058505039.1.
- L-Aspartate 4-semialdehyde + Pyruvate → 2,3-Dihydrodipicolinate + H+ + 2 H2O in the cytosol. Dihydrodipicolinate synthase, encoded by WP_058505499.1.
- 2,3-Dihydrodipicolinate + H+ + NADPH → NADP+ + 2,3,4,5-Tetrahydrodipicolinate in the cytosol. Dihydrodipicolinate reductase (NADPH) (EC 1.3.1.26), encoded by WP_058505071.1.
- H2O + Succinyl-CoA + 2,3,4,5-Tetrahydrodipicolinate → CoA + N-Succinyl-2-L-amino-6-oxoheptanedioate in the cytosol. Tetrahydrodipicolinate succinylase (EC 2.3.1.117), encoded by WP_058503098.1 or WP_058504469.1.
- 2-Oxoglutarate + N-Succinyl-LL-2,6-diaminoheptanedioate ⇌ L-Glutamate + N-Succinyl-2-L-amino-6-oxoheptanedioate in the cytosol. Succinyldiaminopimelate transaminase (EC 2.6.1.17), no gene assigned.
- ATP + L-Homoserine → ADP + H+ + O-Phospho-L-homoserine in the cytosol. Homoserine kinase (EC 2.7.1.39), encoded by WP_058505038.1.
- H2O + O-Phospho-L-homoserine → Phosphate + L-Threonine in the cytosol. Threonine synthase (EC 4.2.3.1), encoded by WP_058505037.1.
- H2O + N-Succinyl-LL-2,6-diaminoheptanedioate → LL-2,6-Diaminoheptanedioate + Succinate in the cytosol. Succinyl-diaminopimelate desuccinylase (EC 3.5.1.18), encoded by WP_058503099.1 or WP_058503728.1 or WP_058505283.1 or WP_083503777.1.
- LL-2,6-Diaminoheptanedioate ⇌ Meso-2,6-Diaminoheptanedioate in the cytosol. Diaminopimelate epimerase (EC 5.1.1.7), encoded by WP_058505302.1.
- Meso-2,6-Diaminoheptanedioate + H+ → CO2 + L-Lysine in the cytosol. Diaminopimelate decarboxylase (EC 4.1.1.20), encoded by WP_058503685.1.

Genes: WP_058505604.1, WP_058503673.1, WP_058503685.1, WP_058505039.1, WP_058504318.1, WP_058505671.1, WP_058505302.1, WP_058505071.1, WP_058505499.1, WP_058505038.1, WP_058503099.1, WP_058503728.1, WP_058505283.1, WP_083503777.1, WP_058503098.1, WP_058504469.1, WP_058505037.1